MapMan bin: Coenzyme metabolism > chlorophyll metabolism > chlorophyll catabolism > PAO-phyllobilin pathway > red chlorophyll catabolite reductase (RCCR)
Species: Calamus simplicifolius
Database: MapMan bin assignment (PLAZA 5.0)
Identifier: 7.13.2.5.4
Parent bin: Coenzyme metabolism > chlorophyll metabolism > chlorophyll catabolism > PAO-phyllobilin pathway

Genes assigned to this bin (1):
- CALSI_Maker00019644
